Cell wall organisation > lignin > monolignol conjugation and polymerization
Solanum lycopersicum, MapMan bin assignment (MapMan store resource 539)

Identifier: 21.6.2
Parent bin: Cell wall organisation > lignin
Child terms with annotated genes: Cell wall organisation > lignin > monolignol conjugation and polymerization > p-coumaroyl-CoA:monolignol transferase (PMT) (1); Cell wall organisation > lignin > monolignol conjugation and polymerization > lignin laccase (10); Cell wall organisation > lignin > monolignol conjugation and polymerization > lignin peroxidase (8)

Cell wall organisation > lignin > monolignol conjugation and polymerization > p-coumaroyl-CoA:monolignol transferase (PMT) (1):
- Solyc01g068140

Cell wall organisation > lignin > monolignol conjugation and polymerization > lignin laccase (10):
- LOC101260651 (laccase-4-like)
- Solyc09g010990
- LOC101253311 (laccase-4)
- Solyc09g010995
- LOC101251829 (laccase-4-like)
- LOC101253619 (laccase-17-like)
- LOC101245661 (laccase-2-like)
- LOC101258179 (laccase-17-like)
- Solyc09g011970
- Solyc10g085090

Cell wall organisation > lignin > monolignol conjugation and polymerization > lignin peroxidase (8):
- LOC101244438 (peroxidase superfamily protein)
- LOC101244141 (peroxidase 72)
- LOC101246312 (peroxidase 72-like)
- LOC101268099 (peroxidase 9)
- LOC101264212 (peroxidase 9)
- LOC101246220 (peroxidase 72-like)
- LOC101249612 (peroxidase 72)
- Solyc02g084800
